Streptomyces sp. NBC_01420

Carbohydrate-active enzymes of this genome, by CAZy family (locus or protein name [GenBank protein]).
Taxonomy ID: 2903858
Lineage: cellular organisms; Bacteria; Bacillati; Actinomycetota; Actinomycetes; Kitasatosporales; Streptomycetaceae; Streptomyces; unclassified Streptomyces
Glycoside Hydrolases (GH) in 163 proteins; GlycosylTransferases (GT) in 48 proteins; Polysaccharide Lyases (PL) in 7 proteins; Carbohydrate Esterases (CE) in 16 proteins; Auxiliary Activitys (AA) in 5 proteins; Carbohydrate-Binding Modules (CBM) in 90 proteins

GH1 (7): OG234_27710 [WTX98576.1]; OG234_25175 [WTX98114.1]; OG234_28080 [WTX98646.1]; OG234_29135 [WTX98843.1]; OG234_31440 [WTX99270.1]; OG234_11520 [WTX95604.1]; OG234_02605 [WTX93980.1]
GH2 (4): OG234_31125 [WTX99210.1]; OG234_03035 [WTX94061.1]; OG234_30975 [WTX99183.1]; OG234_29805 [WTX98968.1]
GH2+CBM42 (1): OG234_03025 [WTX99820.1]
GH3 (8): OG234_31470 [WTX99276.1]; OG234_23685 [WTX97835.1]; OG234_32495 [WTX99475.1]; OG234_29145 [WTX98845.1]; OG234_27560 [WTX98549.1]; OG234_03060 [WTX94066.1]; OG234_11360 [WTX95576.1]; OG234_25205 [WTX98120.1]
GH3+CBM6 (1): OG234_30200 [WTX99040.1]
GH4 (2): OG234_30300 [WTX99059.1]; OG234_11100 [WTX95529.1]
GH5 (1): OG234_00885 [WTX93659.1]
GH5+CBM10 (1): OG234_29780 [WTY00127.1]
GH5+CBM2 (2): OG234_33010 [WTX99569.1]; OG234_11985 [WTX95683.1]
GH6 (1): OG234_02595 [WTX93978.1]
GH6+CBM3 (1): OG234_03895 [WTX99831.1]
GH10+CBM13 (1): OG234_31295 [WTX99243.1]
GH10+CBM3 (1): OG234_03885 [WTX94214.1]
GH12 (1): OG234_30165 [WTX99034.1]
GH13 (6): OG234_24670 [WTX98018.1]; OG234_02160 [WTX93895.1]; OG234_09110 [WTX95173.1]; OG234_24665 (TreS) [WTX98017.1]; OG234_27550 [WTX98547.1]; OG234_28110 (TreY) [WTX98652.1]
GH13+CBM20 (1): OG234_09095 [WTX95171.1]
GH13+CBM41+CBM41+CBM48+GH13 (1): OG234_09090 (PulA) [WTX95170.1]
GH15 (2): OG234_07160 [WTX94805.1]; OG234_06865 [WTX99865.1]
GH16 (3): OG234_02590 [WTX93977.1]; OG234_00405 [WTX93577.1]; OG234_31840 [WTX99347.1]
GH16+CBM13 (1): OG234_29470 [WTX98907.1]
GH18 (3): OG234_05085 [WTX94425.1]; OG234_29730 [WTY00126.1]; OG234_22915 [WTX97696.1]
GH18+CBM13 (1): OG234_27400 [WTX98517.1]
GH18+CBM16 (1): OG234_31765 [WTX99332.1]
GH18+CBM5 (3): OG234_09540 [WTX95252.1]; OG234_05175 [WTX94443.1]; OG234_03395 [WTX94124.1]
GH20 (6): OG234_00430 [WTX93582.1]; OG234_29130 [WTX98842.1]; OG234_11465 [WTX95595.1]; OG234_28855 [WTX98791.1]; OG234_12355 [WTX95749.1]; OG234_21785 [WTX97485.1]
GH20+CBM13 (1): OG234_23630 [WTY00061.1]
GH23 (1): OG234_18750 [WTX96918.1]
GH25 (4): OG234_25200 [WTX98119.1]; OG234_32965 [WTX99561.1]; OG234_24070 [WTX97905.1]; OG234_32890 [WTX99548.1]
GH27+CBM51 (1): OG234_02885 [WTX94032.1]
GH29 (1): OG234_09045 [WTX95161.1]
GH30+CBM13 (1): OG234_01280 [WTX93728.1]
GH31 (2): OG234_30205 (YicI) [WTX99041.1]; OG234_27730 (YicI) [WTX98580.1]
GH31+CBM51 (1): OG234_06315 [WTX94653.1]
GH32+CBM66+CBM66 (1): OG234_23850 [WTX97863.1]
GH33 (1): OG234_28360 [WTX98700.1]
GH35 (1): OG234_08060 [WTX94975.1]
GH36 (1): OG234_30775 [WTX99147.1]
GH38 (1): OG234_00895 [WTX93661.1]
GH42 (3): OG234_04725 [WTX94360.1]; OG234_30175 [WTX99036.1]; OG234_07325 [WTX94835.1]
GH43 (3): OG234_04590 [WTX94336.1]; OG234_01105 [WTX93700.1]; OG234_00600 [WTX93608.1]
GH43+CBM13 (1): OG234_04545 [WTX94328.1]
GH43+CBM42 (1): OG234_04550 [WTX94329.1]
GH43+CBM91 (2): OG234_15765 [WTX96380.1]; OG234_07430 [WTX94855.1]
GH46 (3): OG234_28930 [WTX98805.1]; OG234_30510 [WTY00136.1]; OG234_28925 [WTX98804.1]
GH48+CBM3 (1): OG234_03890 [WTX99830.1]
GH51+CBM2 (1): OG234_01020 [WTX93684.1]
GH54+CBM42 (1): OG234_33510 [WTX99657.1]
GH55 (1): OG234_23120 [WTX97732.1]
GH64 (2): OG234_00605 [WTX93609.1]; OG234_25290 [WTX98137.1]
GH65 (2): OG234_31325 [WTX99248.1]; OG234_04465 [WTX94316.1]
GH74 (1): OG234_30180 [WTX99037.1]
GH74+CBM2 (1): OG234_27105 [WTY00104.1]
GH75 (1): OG234_29380 [WTX98889.1]
GH76 (1): OG234_01320 [WTX93735.1]
GH77 (1): OG234_11055 (MalQ) [WTX95520.1]
GH84+CBM32 (2): OG234_32680 [WTX99509.1]; OG234_11065 [WTX95522.1]
GH85 (1): OG234_00890 [WTX93660.1]
GH87 (1): OG234_19325 [WTX97030.1]
GH87+CBM32 (1): OG234_29610 [WTX98934.1]
GH92 (3): OG234_31490 [WTX99280.1]; OG234_03365 [WTX94118.1]; OG234_27750 [WTX98583.1]
GH93+CBM13 (1): OG234_30980 [WTX99184.1]
GH95 (2): OG234_01690 [WTX99807.1]; OG234_30170 [WTX99035.1]
GH101+CBM51 (1): OG234_25295 [WTX98138.1]
GH114 (2): OG234_27465 [WTX98530.1]; OG234_08850 [WTX95124.1]
GH115 (1): OG234_03055 [WTX94065.1]
GH135 (1): OG234_27470 [WTX98531.1]
GH136 (1): OG234_31960 [WTX99370.1]
GH141 (1): OG234_30935 [WTX99176.1]
GH146 (1): OG234_04505 [WTX94324.1]
GH154 (3): OG234_30890 [WTX99168.1]; OG234_04655 [WTX94349.1]; OG234_21420 [WTX97416.1]
GH158+CBM32 (1): OG234_14055 [WTX96064.1]
GH171 (1): OG234_06535 [WTX94693.1]
GH178 (1): OG234_09700 [WTX95278.1]
GH184 (1): OG234_23180 [WTY00056.1]
GHnc (6): OG234_07950 [WTX94956.1]; OG234_28610 [WTX98745.1]; OG234_28850 [WTX98790.1]; OG234_23375 [WTX97780.1]; OG234_30470 [WTX99092.1]; OG234_07020 [WTX94778.1]
GHnc+CBM50 (3): OG234_31480 [WTX99278.1]; OG234_13680 [WTX95991.1]; OG234_13685 [WTX95992.1]
GT1 (3): OG234_27080 [WTY00103.1]; OG234_09525 [WTX95249.1]; OG234_34620 [WTY00239.1]
GT2 (14): OG234_12535 [WTX95781.1]; OG234_05060 [WTX94420.1]; OG234_32250 [WTX99426.1]; OG234_10775 [WTX95468.1]; OG234_02725 [WTX94003.1]; OG234_12515 [WTX95777.1]; OG234_16490 [WTX96514.1]; OG234_13720 [WTX95999.1]; OG234_02265 [WTX93914.1]; OG234_12525 [WTX95779.1]; OG234_21880 [WTX97503.1]; OG234_18085 [WTX96808.1]; OG234_31365 [WTX99256.1]; OG234_12785 [WTX95823.1]
GT4 (12): OG234_23360 [WTX97777.1]; OG234_09710 [WTX95280.1]; OG234_32095 [WTX99397.1]; OG234_01125 [WTX93703.1]; OG234_19035 (MshA) [WTX96973.1]; OG234_06875 [WTX94757.1]; OG234_27830 [WTX98598.1]; OG234_08640 [WTX95083.1]; OG234_27495 (PelF) [WTX98536.1]; OG234_02270 [WTX93915.1]; OG234_02290 [WTX93919.1]; OG234_05515 [WTX94507.1]
GT20 (1): OG234_19280 [WTX97021.1]
GT28 (1): OG234_08395 (MurG) [WTX95039.1]
GT35 (1): OG234_24675 (GlgP) [WTX98019.1]
GT39 (1): OG234_14020 [WTX96058.1]
GT51 (4): OG234_12085 [WTX95702.1]; OG234_16070 [WTX96437.1]; OG234_17475 [WTX96695.1]; OG234_22720 [WTX97659.1]
GT81 (1): OG234_19285 [WTX97022.1]
GT87 (1): OG234_09820 [WTX95301.1]
GT119 (4): OG234_24160 [WTX97923.1]; OG234_08400 (FtsW) [WTX95040.1]; OG234_10835 (RodA) [WTX95480.1]; OG234_17220 [WTX96650.1]
GTnc (3): OG234_12725 [WTX95811.1]; OG234_30700 [WTY00139.1]; OG234_16525 [WTX96521.1]
PL1 (2): OG234_31260 [WTX99236.1]; OG234_07415 [WTX99872.1]
PL8 (1): OG234_30895 [WTX99169.1]
PL9 (1): OG234_03850 [WTX94207.1]
PL11 (1): OG234_02200 [WTX99813.1]
PL42 (1): OG234_04595 [WTX94337.1]
PLnc (1): OG234_01705 [WTX93809.1]
CE1 (1): OG234_09750 [WTX95288.1]
CE4 (3): OG234_24065 [WTY00069.1]; OG234_31705 [WTX99320.1]; OG234_14155 [WTX96083.1]
CE4+CBM2 (1): OG234_03405 [WTX94126.1]
CE4+GT2 (2): OG234_12435 [WTX99941.1]; OG234_29720 [WTX98954.1]
CE7 (2): OG234_05605 [WTX94523.1]; OG234_28370 [WTX98702.1]
CE8 (1): OG234_07410 [WTX94852.1]
CE9 (1): OG234_19250 (NagA) [WTX97015.1]
CE12 (2): OG234_07420 [WTX94853.1]; OG234_27840 [WTX98600.1]
CE14 (3): OG234_22285 (McA) [WTX97578.1]; OG234_23055 (MshB) [WTX97719.1]; OG234_03445 [WTX94134.1]
AA10 (2): OG234_03125 [WTX94078.1]; OG234_11680 [WTX95629.1]
AA10+CBM2 (1): OG234_31415 [WTX99266.1]
AA10+CBM5 (2): OG234_22895 [WTX97692.1]; OG234_09535 [WTX95251.1]
CBM2 (1): OG234_03400 [WTX94125.1]
CBM2+GH18 (3): OG234_28980 [WTX98814.1]; OG234_24375 [WTX97963.1]; OG234_11550 [WTX95609.1]
CBM2+GH5 (1): OG234_31425 [WTX99268.1]
CBM4+GH9+CBM2 (1): OG234_19500 [WTX97060.1]
CBM5 (1): OG234_22905 [WTX97694.1]
CBM5+GH19 (2): OG234_16220 [WTX99977.1]; OG234_16215 [WTX96463.1]
CBM6 (1): OG234_29995 [WTX99005.1]
CBM11+GH3 (1): OG234_25185 [WTX98116.1]
CBM12 (2): OG234_15650 [WTX96358.1]; OG234_15645 [WTX96357.1]
CBM13 (8): OG234_00425 [WTX93581.1]; OG234_27390 [WTX98516.1]; OG234_21220 [WTY00030.1]; OG234_04700 [WTX94356.1]; OG234_22740 [WTX97663.1]; OG234_04455 [WTX94314.1]; OG234_27145 [WTX98468.1]; OG234_28765 [WTX98775.1]
CBM13+GH55 (1): OG234_27395 [WTY00107.1]
CBM16+GH18 (3): OG234_25860 [WTX98236.1]; OG234_22485 [WTY00046.1]; OG234_26855 [WTX98416.1]
CBM25+CBM25+GH13 (1): OG234_32505 [WTX99477.1]
CBM32+CBM32+CBM32+GH87 (1): OG234_02180 [WTX93899.1]
CBM32+CBM32+GH16 (1): OG234_25180 [WTX98115.1]
CBM32+CBM32+GH87 (1): OG234_33720 [WTX99689.1]
CBM32+GH158+CBM32 (1): OG234_32535 [WTY00154.1]
CBM32+GH55 (1): OG234_03160 [WTX94084.1]
CBM35 (1): OG234_19235 [WTX97012.1]
CBM35+CBM35+GH31 (1): OG234_01390 [WTX93749.1]
CBM40 (1): OG234_28365 [WTX98701.1]
CBM48+GH13 (4): OG234_24720 (GlgX) [WTY00076.1]; OG234_28115 (GlgX) [WTX98653.1]; OG234_28075 (TreZ) [WTX98645.1]; OG234_24655 (GlgB) [WTX98015.1]
CBM50 (3): OG234_30780 [WTX99148.1]; OG234_20230 [WTY00020.1]; OG234_32345 [WTX99445.1]
CBM50+GHnc (1): OG234_03340 [WTX94114.1]
CBM61+GH53 (1): OG234_07320 [WTX94834.1]
CBMnc (3): OG234_18615 [WTX96896.1]; OG234_03020 [WTX94059.1]; OG234_00420 [WTX93580.1]